# Protein export - Chlamydotis macqueenii (Macqueen's bustard)
KEGG pathway cmac03060
Organism: Chlamydotis macqueenii (Macqueen's bustard) (Eukaryotes > Animals > Birds > other Neoaves)
Projected from a reference pathway through KEGG orthologs, so not all of it need apply to this organism.
Class: Genetic Information Processing > Folding, sorting and degradation

## Genes
  SRP54 (104473399): signal recognition particle 54 kDa protein [K03106; EC 3.6.5.4]
  SEC61A1 (104475857): protein transport protein Sec61 subunit alpha isoform 1 [K10956]
  SEC61A2 (104486699): LOW QUALITY PROTEIN: protein transport protein Sec61 subunit alpha isoform 2-like [K10956]
  SEC61B (104480331): protein transport protein Sec61 subunit beta [K09481]
  SEC61G (104476235): protein transport protein Sec61 subunit gamma [K07342]
  SEC62 (104474225): translocation protein SEC62 [K12275]
  SEC63 (104485956): translocation protein SEC63 homolog [K09540]
  HSPA5 (104482836): 78 kDa glucose-regulated protein [K09490; EC 5.6.1.10]
  SRP9 (104474958): signal recognition particle 9 kDa protein [K03109]
  SRP14 (104486538): signal recognition particle 14 kDa protein [K03104]
  SRP72 (104473404): signal recognition particle subunit SRP72 [K03108]
  SRP68 (104473811): signal recognition particle subunit SRP68 [K03107]
  SRP19 (104483574): signal recognition particle 19 kDa protein [K03105]
  SRPRA (104480077): signal recognition particle receptor subunit alpha [K13431]
  SRPRB (104480905): signal recognition particle receptor subunit beta [K12272]
  GET4 (104477559): Golgi to ER traffic protein 4 homolog [K23387]
  SGTA (104473580): small glutamine-rich tetratricopeptide repeat-containing protein alpha [K16365]
  TMEM208 (104485495): transmembrane protein 208 [K27164]
  SPCS1 (104481393): signal peptidase complex subunit 1 [K12946; EC 3.4.-.-]
  SPCS2 (104483108): signal peptidase complex subunit 2 [K12947; EC 3.4.-.-]
  SPCS3 (104475243): signal peptidase complex subunit 3 [K12948; EC 3.4.-.-]
  SEC11C (104474579): signal peptidase complex catalytic subunit SEC11C [K13280; EC 3.4.21.89]
  SEC11A (104480295): signal peptidase complex catalytic subunit SEC11A [K13280; EC 3.4.21.89]
  IMMP1L (104483641): mitochondrial inner membrane protease subunit 1 [K09647; EC 3.4.21.-]
